# Lipid metabolism > phytosterol biosynthesis > phytosterol glycosylation > UDP-glucose:sterol glucosyltransferase

Organism: Cenchrus purpureus
Source: MapMan bin assignment (PLAZA 5.0)

Genes assigned to this bin (6):
GWHGAORA002103, GWHGAORA060588, GWHGAORA008903, GWHGAORA030799, GWHGAORA045561, GWHGAORA002124

Identifier: 5.5.3.1
Parent bin: Lipid metabolism > phytosterol biosynthesis > phytosterol glycosylation
